CDP-diacylglycerol biosynthesis in Paracoccus hibiscisoli

Class: Phospholipid metabolism. Proteins placed by automatic annotation (unreviewed entries).

Sub-pathway: CDP-diacylglycerol from sn-glycerol 3-phosphate
Step 3 of 3: phosphatidate cytidylyltransferase (EC 2.7.7.41). Genes: FA740_11690 (A0A4U0QQL1)
  a 1,2-diacyl-sn-glycero-3-phosphate + CTP + H(+) = a CDP-1,2-diacyl-sn-glycerol + diphosphate [RHEA:16229]
